A KEGG organism pathway
Organism: Protobothrops mucrosquamatus (Taiwan habu) (Eukaryotes > Animals > Reptiles > Squamata)
Genes are placed on KEGG's reference pathway by orthology. The organism may not use every step.

## Reaction sequence 1 (genes listed for only part of it)
1. Heparan sulfate <=> (GlcA)2 (GlcN)1 (GlcNAc)1 (LIdoA)1 (S)4. Heparan sulfate + H2O <=> Heparan sulfate + G13034 (R07811, EC 3.2.1.166, 3.2.1.-). Catalysed by heparanase: HPSE (107303159); heparanase 2: HPSE2 (107287746).
2. (GlcA)2 (GlcN)1 (GlcNAc)1 (LIdoA)1 (S)4 => (GlcA)2 (GlcN)1 (GlcNAc)1 (LIdoA)1 (S)3. G13034 + H2O <=> G13035 + Sulfate (R07812, EC 3.1.6.13). Catalysed by iduronate 2-sulfatase: IDS (107291666).
3. (GlcA)2 (GlcN)1 (GlcNAc)1 (LIdoA)1 (S)3 => (GlcA)2 (GlcN)1 (GlcNAc)1 (S)3. G13035 + H2O <=> G13036 + L-Iduronic acid (R07813, EC 3.2.1.76). Catalysed by L-iduronidase: IDUA (107291845).
4. (GlcA)2 (GlcN)1 (GlcNAc)1 (S)3 => (GlcA)2 (GlcN)1 (GlcNAc)1 (S)2. G13036 + H2O <=> G13037 + Sulfate (R07814, EC 3.10.1.1). Catalysed by N-sulfoglucosamine sulfohydrolase: SGSH (107288798).
5. (GlcA)2 (GlcN)1 (GlcNAc)1 (S)2 => (GlcA)2 (GlcNAc)2 (S)2. Acetyl-CoA + G13037 <=> CoA + G13038 (R07815, EC 2.3.1.78). Catalysed by heparan-alpha-glucosaminide N-acetyltransferase: HGSNAT (107302378).
6. (GlcA)2 (GlcNAc)2 (S)2 => (GlcA)2 (GlcNAc)1 (S)2. G13038 + H2O <=> G13039 + N-Acetyl-D-glucosamine (R07816, EC 3.2.1.50). Catalysed by alpha-N-acetylglucosaminidase: NAGLU (107282677).
7. (GlcA)2 (GlcNAc)1 (S)2 => (GlcA)2 (GlcNAc)1 (S)1. Reaction R07817. No gene is listed for this step.
8. (GlcA)2 (GlcNAc)1 (S)1 => (GlcA)1 (GlcNAc)1 (S)1. G13040 + H2O <=> G09660 + D-Glucuronate (R07818, EC 3.2.1.31). Catalysed by beta-glucuronidase: GUSB (107287132).
9. (GlcA)1 (GlcNAc)1 (S)1 => (GlcA)1 (GlcNAc)1. G09660 + H2O <=> G02632 + Sulfate (R07819, EC 3.1.6.14). Catalysed by N-acetylglucosamine-6-sulfatase: 107287959, GNS (107291795).

## Reaction sequence 2 (genes listed for only part of it)
1. Keratan sulfate => (Gal)2 (GlcNAc)2 (S)3. Reaction R07805. No gene is listed for this step.
2. (Gal)2 (GlcNAc)2 (S)3 => (Gal)2 (GlcNAc)2 (S)2. G01945 + H2O <=> G01977 + Sulfate (R07806, EC 3.1.6.4). Catalysed by N-acetylgalactosamine-6-sulfatase: GALNS (107283519).
3. (Gal)2 (GlcNAc)2 (S)2 => (Gal)1 (GlcNAc)2 (S)2. G01977 + H2O <=> G13073 + D-Galactose (R07807, EC 3.2.1.23). Catalysed by beta-galactosidase: GLB1 (107293627).
4. (Gal)1 (GlcNAc)2 (S)2 => (Gal)1 (GlcNAc)2 (S)1. G13073 + H2O <=> G13074 + Sulfate (R07808, EC 3.1.6.14). Catalysed by N-acetylglucosamine-6-sulfatase: 107287959, GNS.
5. (Gal)1 (GlcNAc)2 (S)1 => (Gal)1 (GlcNAc)1 (S)1. G13074 + H2O <=> G01391 + N-Acetyl-D-glucosamine (R07809, EC 3.2.1.52). Catalysed by hexosaminidase: HEXB (107291173), HEXA (107299997).
* Alternative to steps 4-5: (Gal)1 (GlcNAc)2 (S)2 => (Gal)1 (GlcNAc)1 (S)1. G13073 + H2O <=> G01391 + N-Acetyl-D-glucosamine 6-sulfate (R07810, EC 3.2.1.52). Catalysed by hexosaminidase: HEXB, HEXA.

## Reaction sequence 3 (genes listed for only part of it)
1. Dermatan sulfate => (GalNAc)2 (GlcA)1 (LIdoA)1 (S)3. Reaction R07820. No gene is listed for this step.
2. (GalNAc)2 (GlcA)1 (LIdoA)1 (S)3 => (GalNAc)2 (GlcA)1 (LIdoA)1 (S)2. G13041 + H2O <=> G13042 + Sulfate (R07821, EC 3.1.6.13). Catalysed by iduronate 2-sulfatase: IDS.
3. (GalNAc)2 (GlcA)1 (LIdoA)1 (S)2 => (GalNAc)2 (GlcA)1 (S)2. G13042 + H2O <=> G12336 + L-Iduronic acid (R07822, EC 3.2.1.76). Catalysed by L-iduronidase: IDUA.
4. (GalNAc)2 (GlcA)1 (S)2 => (GalNAc)2 (GlcA)1 (S)1. G12336 + H2O <=> G13043 + Sulfate (R07823, EC 3.1.6.12). Catalysed by arylsulfatase B: ARSB (107287875).
5. (GalNAc)2 (GlcA)1 (S)1 => DWA-2. G13043 + H2O <=> DWA-2 + N-Acetylgalactosamine (R07824, EC 3.2.1.35). Catalysed by hyaluronoglucosaminidase: HYAL2 (107288720), HYAL1 (107288729), HYAL3 (107288731), 107293071, 107293142, 107296493.

## Further reactions
* (GalNAc)2 (GlcA)1 (S)2 => DWA-2. G12336 + H2O <=> DWA-2 + N-Acetylgalactosamine 4-sulfate (R07825, EC 3.2.1.35). Catalysed by hyaluronoglucosaminidase: HYAL2, HYAL1, HYAL3, 107293071, 107293142, 107296493.
* Hyaluronic acid => (GlcA)2 (GlcNAc)2. Hyaluronic acid + H2O <=> Hyaluronic acid + G00526 (R10905, EC 3.2.1.35). Catalysed by hyaluronoglucosaminidase: HYAL2, HYAL1, HYAL3, 107293071, 107293142, 107296493.
* (GlcA)2 (GlcNAc)2 => (GlcA)1 (GlcNAc)2. G00526 + H2O <=> G00711 + D-Glucuronate (R10830, EC 3.2.1.31). Catalysed by beta-glucuronidase: GUSB.

This pathway is Glycosaminoglycan degradation - Protobothrops mucrosquamatus (Taiwan habu).
KEGG pathway pmur00531
Class: Metabolism > Glycan biosynthesis and metabolism

## Modules complete in this genome
* Dermatan sulfate degradation (M00076)
* Chondroitin sulfate degradation (M00077)
* Heparan sulfate degradation (M00078)
* Keratan sulfate degradation (M00079)
